NAD(+) biosynthesis in Prauserella flavalba

Class: Cofactor biosynthesis. Proteins placed by automatic annotation (unreviewed entries).

Sub-pathway: iminoaspartate from L-aspartate (oxidase route)
Step 1 of 1: L-aspartate oxidase (EC 1.4.3.16). Genes: BA062_35230 (A0A318LAD3), BA062_29810 (A0A318LIN1)
  L-aspartate + O2 = iminosuccinate + H2O2 [RHEA:25876]

Sub-pathway: nicotinate D-ribonucleotide from nicotinate
Step 1 of 1: nicotinate phosphoribosyltransferase (EC 6.3.4.21). Genes: BA062_17200 (A0A318LNI7), BA062_14135 (A0A318LPS2)
  5-phospho-alpha-D-ribose 1-diphosphate + nicotinate + ATP + H2O = nicotinate beta-D-ribonucleotide + ADP + phosphate + diphosphate [RHEA:36163]

Sub-pathway: quinolinate from L-kynurenine
Step 1 of 3: kynurenine 3-monooxygenase (EC 1.14.13.9). Genes: kmo (BA062_32240, A0A318LC89), kmo (BA062_07970, A0A318LPJ0)
  L-kynurenine + NADPH + O2 + H(+) = 3-hydroxy-L-kynurenine + NADP(+) + H2O [RHEA:20545]
Step 2 of 3: kynureninase (EC 3.7.1.3). Genes: kynU (BA062_32245, A0A318LIV3)
  L-kynurenine + H2O = anthranilate + L-alanine + H(+) [RHEA:16813]
  3-hydroxy-L-kynurenine + H2O = 3-hydroxyanthranilate + L-alanine + H(+) [RHEA:25143]
Step 3 of 3: 3-hydroxyanthranilate 3,4-dioxygenase (EC 1.13.11.6). Genes: nbaC (BA062_32225, A0A318LBZ7), nbaC (BA062_07980, A0A318LLI4)
  3-hydroxyanthranilate + O2 = (2Z,4Z)-2-amino-3-carboxymuconate 6-semialdehyde [RHEA:17953]

Sub-pathway: nicotinate D-ribonucleotide from quinolinate
Step 1 of 1: nicotinate-nucleotide diphosphorylase (carboxylating) (EC 2.4.2.19). Genes: BA062_29815 (A0A318LEA6)
  nicotinate beta-D-ribonucleotide + CO2 + diphosphate = quinolinate + 5-phospho-alpha-D-ribose 1-diphosphate + 2 H(+) [RHEA:12733]

Sub-pathway: deamido-NAD(+) from nicotinate D-ribonucleotide
Step 1 of 1: nicotinate-nucleotide adenylyltransferase (EC 2.7.7.18). Genes: nadD (BA062_31290, A0A318LCT9)
  nicotinate beta-D-ribonucleotide + ATP + H(+) = deamido-NAD(+) + diphosphate [RHEA:22860]

Sub-pathway: NAD(+) from deamido-NAD(+) (L-Gln route)
Step 1 of 1: NAD(+) synthase (glutamine-hydrolyzing) (EC 6.3.5.1). Genes: nadE (BA062_06925, A0A318M3W7)
  deamido-NAD(+) + L-glutamine + ATP + H2O = L-glutamate + AMP + diphosphate + NAD(+) + H(+) [RHEA:24384]

Not placed at a step:
Other members. Genes: BA062_29805 (A0A318LEZ1)
